Menaquinone biosynthesis in Haloterrigena turkmenica DSM 5511

Class: Quinol/quinone metabolism. Proteins placed by automatic annotation (unreviewed entries).

Sub-pathway: menaquinol from 1,4-dihydroxy-2-naphthoate
Step 1 of 2: 1,4-dihydroxy-2-naphthoate polyprenyltransferase (EC 2.5.1.74). Genes: menA (Htur_1776, D2RS80)
  an all-trans-polyprenyl diphosphate + 1,4-dihydroxy-2-naphthoate + H(+) = a 2-demethylmenaquinol + CO2 + diphosphate [RHEA:26478]

Not placed at a step:
Member: o-succinylbenzoate synthase (EC 4.2.1.113). Genes: menC (Htur_1775, D2RS79)
  (1R,6R)-6-hydroxy-2-succinyl-cyclohexa-2,4-diene-1-carboxylate = 2-succinylbenzoate + H2O [RHEA:10196]
Member: 2-succinyl-5-enolpyruvyl-6-hydroxy-3-cyclohexene-1-carboxylic-acid synthase (EC 2.2.1.9). Genes: menD (Htur_1783, D2RS87)
  isochorismate + 2-oxoglutarate + H(+) = 5-enolpyruvoyl-6-hydroxy-2-succinyl-cyclohex-3-ene-1-carboxylate + CO2 [RHEA:25593]
Member: 1,4-dihydroxy-2-naphthoyl-CoA synthase (EC 4.1.3.36). Genes: menB (Htur_1780, D2RS84)
  2-succinylbenzoyl-CoA + H(+) = 1,4-dihydroxy-2-naphthoyl-CoA + H2O [RHEA:26562]
